Pathway: Exopolysaccharide biosynthesis - Serratia plymuthica AS9
KEGG pathway srr00543
Organism: Serratia plymuthica AS9 (Prokaryotes > Bacteria > Enterobacteria > Serratia)
Projected from a reference pathway through KEGG orthologs, so not all of it need apply to this organism.
Class: Metabolism > Glycan biosynthesis and metabolism

Genes:
- SerAS9_0123: undecaprenyl-phosphate alpha-N-acetylglucosaminyl 1-phosphatetransferase [K02851; EC 2.7.8.33, 2.7.8.35]
- SerAS9_2977: undecaprenyl-phosphate alpha-N-acetylglucosaminyl 1-phosphatetransferase [K02851; EC 2.7.8.33, 2.7.8.35]
- SerAS9_0134: UDP-N-acetyl-D-mannosaminuronic acid transferase [K02852; EC 2.4.1.180]
- SerAS9_0132: 4-alpha-L-fucosyltransferase [K12582; EC 2.4.1.325]
- SerAS9_2477: Serine O-acetyltransferase [K00640; EC 2.3.1.30]
- SerAS9_4911: serine O-acetyltransferase [K00640; EC 2.3.1.30]
- SerAS9_3795: Undecaprenyl-phosphate galactose phosphotransferase [K16566]
